Organism: Prunus persica
Source: PpersicaCyc enzyme list, placed on PMN pathways by enzyme name (computationally predicted pathway/genome database)

Steps:
1. 2 L-ascorbate + hydrogen peroxide => L-ascorbate + dehydroascorbate + 2 H2O (EC 1.11.1.11; spontaneous)
   enzyme: L-ascorbate peroxidase, encoded by Prupe.1G522500, Prupe.1G481000, Prupe.6G242200, Prupe.1G493900, Prupe.7G171200, Prupe.7G171100, Prupe.8G164400, Prupe.6G091600
2. dehydroascorbate + H2O + H+ => dehydroascorbate (bicyclic form) (spontaneous)
3. dehydroascorbate (bicyclic form) => 2,3-didehydro-L-gulonate + H+ (spontaneous)
   follows step 1
4. 2,3-didehydro-L-gulonate => 2-carboxy-L-xylonolactone (spontaneous)
5. 2-carboxy-L-xylonolactone + H2O => 2-carboxy-L-threo-pentonate + H+ (spontaneous)

Genes (8): Prupe.1G522500, Prupe.1G481000, Prupe.6G242200, Prupe.1G493900, Prupe.7G171200, Prupe.7G171100, Prupe.8G164400, Prupe.6G091600

This is the pathway L-ascorbate degradation V

Identifier: PWY-6959
Pathway class: L-Ascorbate Degradation
Evidence in the reference record: computational

Summary (from the reference record of this pathway):
Summary from MetaCyc:

General Background

L-ascorbate, also known as vitamin C, fulfils multiple essential roles in both plants and animals. Being a strong reducing agent, it functions as an antioxidant and a redox buffer. It is also a cofactor for several enzymes, which are involved in many important pathways, including collagen hydroxylation, carnitine biosynthesis, norepinephrine biosynthesis, and hormone and tyrosine metabolism. In plants L-ascorbate is also implicated in defense against pathogens and in control of plant growth and development. A significant proportion of a plant’s ascorbate is found in the apoplast (the aqueous solution permeating the cell walls) [PMID 15608627].

Under aerobic conditions L-ascorbate is oxidized in cells to dehydroascorbate (via the radical monodehydroascorbate radical), which can be recycled back to ascorbate by the ascorbate glutathione cycle. However, once formed, dehydroascorbate can be further broken down in vivo by irreversible reactions, escaping the ascorbate glutathione cycle.

Several pathways for the irreversible catabolism of ascorbate have been described. Facultatively aerobic bacteria such as Escherichia coli and Klebsiella pneumoniae degrade L-ascorbate by different pathways under aerobic and anaerobic conditions (see L-ascorbate degradation II (bacterial, aerobic) and L-ascorbate degradation I (bacterial, anaerobic)). The anaerobic pathway begins with phosphorylation of ascorbate (mediated by a PTS-type transporter), while the aerobic pathway proceeds via 2,3-didehydro-L-gulonate. Both pathways produce D-xylulose 5-phosphate, a centeral metabolite that is fed into the pentose phosphate pathway [PMID 18708499].

Plants from the Vitaceae family (e.g. grapes) metabolize ascorbate to L-tartrate via the intermediates 2-keto-L-gulonate and L-idonate (see pathway L-ascorbate degradation IV). The tartrate skeleton is derived from carbons 1-4 of L-ascorbate, indicating a cleavage between carbons 4 and 5 [PMID 16567629]. 

The geraniaceous plant Pelargonium crispum metabolizes ascorbate to L-tartrate and oxalate via a different pathway, with L-threonate, rather than L-idonate, as an intermediate (see pathway L-ascorbate degradation III). In this case the tartrate skeleton is derived from carbons 3-6 of L-ascorbate, indicating a cleavage between carbons 2 and 3 [PMID 15862089]. Grapes are also known to accumulate oxalate, and thus may be using both pathways to generate tartrate.

About This Pathway

2,3-didehydro-L-gulonate (DKG) is a well established degradation product of dehydroascorbate (DHA), although the pathway(s) it is involved in are not well characterized. A study of ascorbate degradation by human lens homogenates found that under non-oxidative conditions DHA was hydrolyzed to DKG, which was subsequently converted to oxalate and L-erythrulose [PMID 10727845]. These findings contradicted an earlier study of L-ascorbate degradation into oxalate in several plants, which found that DKG was a very poor substrate for oxalate production (although it is possible that the pathways differ among plants and animals) [PMID 16659288].

This pathway describes the findings of a careful study that evaluated the different chemical reactions involved in DHA catabolism in the plant apoplast [PMID 21846329]. The study determined that DHA is a branch point in ascorbate catabolism - under oxidative conditions it is oxidized to oxalate and its esters (see L-ascorbate degradation III), while under non-oxidative conditions it is hydrolyzed to DKG. The oxidation:hydrolysis ratio is determined by the concentration of reactive oxygen species. 

Under non-enzymatic, non-oxidative conditions, DKG was formed slowly and converted to 2-carboxy-L-xylonolactone, which was reversibly de-lactonized to 2-carboxy-L-threo-pentonate [PMID 21846329]. There was little evidence for enzyme activity in the catabolism of DKG. The presence of either L-ascorbate or hydrogen peroxide supressed the formation of 2-carboxy-L-xylonolactone, suggesting that DKG was diverted under these conditions to competing oxidative pathways.

The fact that the pathway proceeds non-enzymatically suggests that it may occur in the apoplast of most, if not all plants.
